Lipoprotein biosynthesis (signal peptide cleavage) in Seongchinamella unica

Class: Protein modification. Proteins placed by automatic annotation (unreviewed entries).

Other members. Genes: lspA (E2F43_12210, A0A4R5LPP8)
